Isopentenyl diphosphate biosynthesis via DXP pathway in Shimia aestuarii

Class: Isoprenoid biosynthesis. Proteins placed by automatic annotation (unreviewed entries).

Sub-pathway: isopentenyl diphosphate from 1-deoxy-D-xylulose 5-phosphate
Step 1 of 6: 1-deoxy-D-xylulose-5-phosphate reductoisomerase (EC 1.1.1.267). Genes: dxr (SAMN04488042_104156, A0A1I4NF56)
  2-C-methyl-D-erythritol 4-phosphate + NADP(+) = 1-deoxy-D-xylulose 5-phosphate + NADPH + H(+) [RHEA:13717]
Step 3 of 6: 4-(cytidine 5'-diphospho)-2-C-methyl-D-erythritol kinase (EC 2.7.1.148). Genes: ispE (SAMN04488042_101334, A0A1I4HZR4)
  4-CDP-2-C-methyl-D-erythritol + ATP = 4-CDP-2-C-methyl-D-erythritol 2-phosphate + ADP + H(+) [RHEA:18437]
Step 4 of 6: 2-C-methyl-D-erythritol 2,4-cyclodiphosphate synthase (EC 4.6.1.12); 2-C-methyl-D-erythritol 4-phosphate cytidylyltransferase (EC 2.7.7.60). Genes: ispDF (SAMN04488042_104208, A0A1I4NI29)
  4-CDP-2-C-methyl-D-erythritol 2-phosphate = 2-C-methyl-D-erythritol 2,4-cyclic diphosphate + CMP [RHEA:23864]
  2-C-methyl-D-erythritol 4-phosphate + CTP + H(+) = 4-CDP-2-C-methyl-D-erythritol + diphosphate [RHEA:13429]
Step 5 of 6: (E)-4-hydroxy-3-methylbut-2-enyl-diphosphate synthase (flavodoxin) (EC 1.17.7.3). Genes: ispG (SAMN04488042_10240, A0A1I4LDI7)
  (2E)-4-hydroxy-3-methylbut-2-enyl diphosphate + oxidized [flavodoxin] + H2O + 2 H(+) = 2-C-methyl-D-erythritol 2,4-cyclic diphosphate + reduced [flavodoxin] [RHEA:43604]
Step 6 of 6: 4-hydroxy-3-methylbut-2-enyl diphosphate reductase (EC 1.17.7.4). Genes: ispH (SAMN04488042_1011053, A0A1I4JKK5)
  isopentenyl diphosphate + 2 oxidized [2Fe-2S]-[ferredoxin] + H2O = (2E)-4-hydroxy-3-methylbut-2-enyl diphosphate + 2 reduced [2Fe-2S]-[ferredoxin] + 2 H(+) [RHEA:24488]
  dimethylallyl diphosphate + 2 oxidized [2Fe-2S]-[ferredoxin] + H2O = (2E)-4-hydroxy-3-methylbut-2-enyl diphosphate + 2 reduced [2Fe-2S]-[ferredoxin] + 2 H(+) [RHEA:24825]
